Pathway: Phenazine biosynthesis - Streptomyces kanamyceticus
KEGG pathway ska00405
Organism: Streptomyces kanamyceticus (Prokaryotes > Bacteria > Actinomycetota > Streptomyces)
Derived from the reference map by orthology, which does not show that the pathway is active here.
Class: Metabolism > Biosynthesis of other secondary metabolites

Reactions:
* Chorismate => 2-Amino-2-deoxyisochorismate. 2-Amino-2-deoxyisochorismate + L-Glutamate <=> Chorismate + L-Glutamine (R08956, EC 2.6.1.86). Catalysed by 2-amino-4-deoxychorismate synthase: CP970_32080.
* 5-Methylphenazine-1-carboxylate => Pyocyanine. 5-Methylphenazine-1-carboxylate + NADH + Oxygen <=> Pyocyanine + NAD+ + CO2 + H2O (R11346, EC 1.14.13.218). Catalysed by 5-methylphenazine-1-carboxylate 1-monooxygenase: CP970_28680.
* Chorismate => Anthranilate. Chorismate + L-Glutamine <=> Anthranilate + Pyruvate + L-Glutamate (R00986, EC 4.1.3.27). Catalysed by anthranilate synthase component I: CP970_32485.
* Phenazine-1-carboxylate => 1-Hydroxyphenazine. Phenazine-1-carboxylate + NADH + Oxygen + H+ <=> 1-Hydroxyphenazine + NAD+ + CO2 + H2O (R11578, EC 1.14.13.218). Catalysed by 5-methylphenazine-1-carboxylate 1-monooxygenase: CP970_28680.
